A KEGG organism pathway
Organism: Barrientosiimonas endolithica (Prokaryotes > Bacteria > Actinomycetota > Barrientosiimonas)
Genes are placed on KEGG's reference pathway by orthology. The organism may not use every step.

## Reactions
Malonyl-[acp] methyl ester => 3-Ketoglutaryl-[acp] methyl ester. Malonyl-[acp] methyl ester + Malonyl-[acyl-carrier protein] <=> 3-Ketoglutaryl-[acp] methyl ester + CO2 + Acyl-carrier protein (R10115, EC 2.3.1.179). Catalysed by 3-oxoacyl-[acyl-carrier-protein] synthase II: GCM100_20780.
3-Ketoglutaryl-[acp] methyl ester => 3-Hydroxyglutaryl-[acp] methyl ester. 3-Ketoglutaryl-[acp] methyl ester + NADPH + H+ <=> 3-Hydroxyglutaryl-[acp] methyl ester + NADP+ (R10116, EC 1.1.1.100). Catalysed by 3-oxoacyl-[acyl-carrier protein] reductase: GCM100_05550, GCM100_05700, GCM100_17880, GCM100_25520, GCM100_34710.
Glutaryl-[acp] methyl ester => 3-Ketopimeloyl-[acp] methyl ester. Glutaryl-[acp] methyl ester + Malonyl-[acyl-carrier protein] <=> 3-Ketopimeloyl-[acp] methyl ester + CO2 + Acyl-carrier protein (R10119, EC 2.3.1.179). Catalysed by 3-oxoacyl-[acyl-carrier-protein] synthase II: GCM100_20780.
3-Ketopimeloyl-[acp] methyl ester => 3-Hydroxypimeloyl-[acp] methyl ester. 3-Ketopimeloyl-[acp] methyl ester + NADPH + H+ <=> 3-Hydroxypimeloyl-[acp] methyl ester + NADP+ (R10120, EC 1.1.1.100). Catalysed by 3-oxoacyl-[acyl-carrier protein] reductase: GCM100_05550, GCM100_05700, GCM100_17880, GCM100_25520, GCM100_34710.
Biotin => Biotinyl-5'-AMP. ATP + Biotin <=> Diphosphate + Biotinyl-5'-AMP (R01074, EC 6.3.4.15). Catalysed by BirA family transcriptional regulator, biotin operon repressor / biotin---[acetyl-CoA-carboxylase] ligase: GCM100_25950.
Biotinyl-5'-AMP => Holo-[carboxylase]. Biotinyl-5'-AMP + Apo-[carboxylase] <=> AMP + Holo-[carboxylase] (R05145, EC 6.3.4.15). Catalysed by BirA family transcriptional regulator, biotin operon repressor / biotin---[acetyl-CoA-carboxylase] ligase: GCM100_25950.

The pathway described above: Biotin metabolism - Barrientosiimonas endolithica
KEGG pathway bei00780
Class: Metabolism > Metabolism of cofactors and vitamins
